Isopentenyl diphosphate biosynthesis via DXP pathway in Isoalcanivorax pacificus W11-5

Class: Isoprenoid biosynthesis. Proteins placed by automatic annotation (unreviewed entries).

Sub-pathway: isopentenyl diphosphate from 1-deoxy-D-xylulose 5-phosphate
Step 1 of 6: 1-deoxy-D-xylulose-5-phosphate reductoisomerase (EC 1.1.1.267). Genes: dxr (S7S_12070, A0A0B4XNX7)
  2-C-methyl-D-erythritol 4-phosphate + NADP(+) = 1-deoxy-D-xylulose 5-phosphate + NADPH + H(+) [RHEA:13717]
Step 2 of 6: 2-C-methyl-D-erythritol 4-phosphate cytidylyltransferase (EC 2.7.7.60). Genes: ispD (S7S_11980, A0A0B4XQU2)
  2-C-methyl-D-erythritol 4-phosphate + CTP + H(+) = 4-CDP-2-C-methyl-D-erythritol + diphosphate [RHEA:13429]
Step 3 of 6: 4-(cytidine 5'-diphospho)-2-C-methyl-D-erythritol kinase (EC 2.7.1.148). Genes: ispE (S7S_13165, A0A0B4XQI4)
  4-CDP-2-C-methyl-D-erythritol + ATP = 4-CDP-2-C-methyl-D-erythritol 2-phosphate + ADP + H(+) [RHEA:18437]
Step 4 of 6: 2-C-methyl-D-erythritol 2,4-cyclodiphosphate synthase (EC 4.6.1.12). Genes: ispF (S7S_11975, A0A0B4XRC9)
  4-CDP-2-C-methyl-D-erythritol 2-phosphate = 2-C-methyl-D-erythritol 2,4-cyclic diphosphate + CMP [RHEA:23864]
Step 5 of 6: (E)-4-hydroxy-3-methylbut-2-enyl-diphosphate synthase (flavodoxin) (EC 1.17.7.3). Genes: ispG (S7S_03760, A0A0B4XGE1)
  (2E)-4-hydroxy-3-methylbut-2-enyl diphosphate + oxidized [flavodoxin] + H2O + 2 H(+) = 2-C-methyl-D-erythritol 2,4-cyclic diphosphate + reduced [flavodoxin] [RHEA:43604]
Step 6 of 6: 4-hydroxy-3-methylbut-2-enyl diphosphate reductase (EC 1.17.7.4). Genes: ispH (S7S_03220, A0A0B4XJ46)
  dimethylallyl diphosphate + 2 oxidized [2Fe-2S]-[ferredoxin] + H2O = (2E)-4-hydroxy-3-methylbut-2-enyl diphosphate + 2 reduced [2Fe-2S]-[ferredoxin] + 2 H(+) [RHEA:24825]
  isopentenyl diphosphate + 2 oxidized [2Fe-2S]-[ferredoxin] + H2O = (2E)-4-hydroxy-3-methylbut-2-enyl diphosphate + 2 reduced [2Fe-2S]-[ferredoxin] + 2 H(+) [RHEA:24488]
